Purine salvage in Turicibacter H121

Genome GCF_001543345.1 (Erysipelotrichia); 3 of 5 orthologous groups present.

- DeoD, Purine-nucleoside phosphorylase (COG0813; EC 2.4.2.1): AT726_RS01805 (WP_055242000.1, 236 aa)
  (1) a purine D-ribonucleoside + phosphate = a purine nucleobase + alpha-D-ribose 1-phosphate. (2) a purine 2'-deoxy-D-ribonucleoside + phosphate = a purine nucleobase + 2-deoxy-alpha-D-ribose 1-phosphate
- Apt, Adenine/guanine phosphoribosyltransferases (COG0503; EC 2.4.2.7): AT726_RS01940 (WP_055244473.1, 170 aa), AT726_RS04050 (WP_068759108.1, 175 aa), AT726_RS06045 (WP_068759240.1, 191 aa)
  AMP + diphosphate = 5-phospho-alpha-D-ribose 1-diphosphate + adenine
- HptA, Hypoxanthine-guanine phosphoribosyltransferase (COG0634; EC 2.4.2.8): AT726_RS05295 (WP_055242408.1, 179 aa)
  IMP + diphosphate = hypoxanthine + 5-phospho-alpha-D-ribose 1-diphosphate
Not found in this genome: XapA (COG0005), Hpt1 (COG2236)
